DTDP-L-rhamnose biosynthesis in Oribacterium parvum ACB1

Class: Carbohydrate biosynthesis. Proteins placed by automatic annotation (unreviewed entries).

Member: dTDP-4-dehydrorhamnose 3,5-epimerase (EC 5.1.3.13). Genes: HMPREF9625_00027 (G9WJY7)
  dTDP-4-dehydro-6-deoxy-alpha-D-glucose = dTDP-4-dehydro-beta-L-rhamnose [RHEA:16969]
Other members. Genes: HMPREF9625_00787 (G9WN54)
